Lipoprotein biosynthesis (diacylglyceryl transfer) in Mycoplasma crocodyli MP145

Class: Protein modification. Proteins placed by automatic annotation (unreviewed entries).

Member: phosphatidylglycerol--prolipoprotein diacylglyceryl transferase (EC 2.5.1.145). Genes: lgt (MCRO_0648, D5E662)
  L-cysteinyl-[prolipoprotein] + a 1,2-diacyl-sn-glycero-3-phospho-(1'-sn-glycerol) = an S-1,2-diacyl-sn-glyceryl-L-cysteinyl-[prolipoprotein] + sn-glycerol 1-phosphate + H(+) [RHEA:56712]
